Peptidoglycan biosynthesis in Candidatus Francisella endociliophora
Subsystem of KBase model GCF_000764555.1, a genome-scale metabolic model of Candidatus Francisella endociliophora. It holds 5 reactions and 2 genes.
The model file names no subsystems; reactions are grouped by the subsystem or pathway that their identifiers have in BiGG, VMH, KEGG or MetaCyc, so a group may be only a fragment of its pathway.

reaction | equation | compartment | EC | gene rule | PMID
Undecaprenyl-diphosphate phosphohydrolase | H2O + Bactoprenyl diphosphate => Phosphate + 2 H+ + Undecaprenylphosphate | cytosol | 3.6.1.27 | - | -
UDPMurAc(oyl-L-Ala-D-gamma-Glu-L-Lys-D-Ala-D-Ala):undecaprenyl-phosphate phospho-N-acetylmuramoyl-pentapeptide-transferase | Undecaprenylphosphate + UDPMurAc(oyl-L-Ala-D-gamma-Glu-L-Lys-D-Ala-D-Ala) <=> UMP + MurAc(oyl-L-Ala-D-gamma-Glu-L-Lys-D-Ala-D-Ala)-diphospho- undecaprenol | cytosol | 2.7.8.13 | QI37_RS03810 | -
UDP-N-acetylmuramoyl-L-alanyl-gamma-D-glutamyl-meso-2,6-diaminopimeloyl-D-alanyl-D-alanine:undecaprenyl-phosphate phospho-N-acetylmuramoyl-pentapeptide-transferase | Undecaprenylphosphate + UDP-N-acetylmuramoyl-L-alanyl-D-glutamyl-6-carboxy-L-lysyl-D-alanyl- D-alanine <=> UMP + Undecaprenyl-diphospho-N-acetylmuramoyl-L-alanyl-D-glutamyl-meso-2-6-diaminopimeloyl-D-alanyl-D-alanine | cytosol | 2.7.8.13 | QI37_RS03810 | -
UDP-N-acetyl-D-glucosamine:undecaprenyl-diphospho-N-acetylmuramoyl-L-alanyl-gamma-D-glutamyl-meso-2,6-diaminopimeloyl-D-alanyl-D-alanine 4-beta-N-acetylglucosaminlytransferase | UDP-N-acetylglucosamine + Undecaprenyl-diphospho-N-acetylmuramoyl-L-alanyl-D-glutamyl-meso-2-6-diaminopimeloyl-D-alanyl-D-alanine <=> UDP + Undecaprenyl-diphospho-N-acetylmuramoyl--N-acetylglucosamine-L-ala-D-glu-meso-2-6-diaminopimeloyl-D-ala-D-ala | cytosol | 2.4.1.227 | QI37_RS02425 | -
UDP-N-acetyl-D-glucosamine:N-acetyl-alpha-D-muramyl(oyl-L-Ala-gamma-D-Glu-L-Lys-D-Ala-D-Ala)-diphosphoundecaprenol 4-beta-N-acetylglucosaminlytransferase | UDP-N-acetylglucosamine + MurAc(oyl-L-Ala-D-gamma-Glu-L-Lys-D-Ala-D-Ala)-diphospho- undecaprenol <=> UDP + Undecaprenyl-diphospho-N-acetylmuramoyl-(N-acetylglucosamine)-L-alanyl-gamma-D-glutamyl-L-lysyl-D-alanyl-D-alanine | cytosol | 2.4.1.227 | QI37_RS02425 | -